MapMan bin: Lipid metabolism > fatty acid biosynthesis > fatty acid desaturation > trans-delta-3-hexadecenoic acid phosphatidylglycerol desaturase (FAD4)
Species: Sorghum bicolor
Database: MapMan bin assignment (PLAZA 5.0)
Identifier: 5.1.7.4
Parent bin: Lipid metabolism > fatty acid biosynthesis > fatty acid desaturation

Genes assigned to this bin (2):
- LOC8071119 (fatty acid desaturase 4, chloroplastic)
- Sobic.008G005600
